Amino sugar and nucleotide sugar metabolism - Flavobacterium pectinovorum
KEGG pathway fpec00520
Organism: Flavobacterium pectinovorum (Prokaryotes > Bacteria > Bacteroidota > Flavobacterium)
The steps and any description are KEGG's general ones. This genome's genes are matched to them by orthology.
Class: Metabolism > Glycan biosynthesis and metabolism

GDP-Man biosynthesis, Fru-6P => GDP-Man (module M01000, complete in this genome):
1) D-Fructose 6-phosphate <=> D-Mannose 6-phosphate. D-Mannose 6-phosphate <=> D-Fructose 6-phosphate (R00772, EC 5.3.1.8). Catalysed by mannose-6-phosphate isomerase: Q1W71_13255.
2) D-Mannose 6-phosphate <=> D-Mannose 1-phosphate (R01818, EC 5.4.2.8). Catalysed by phosphomannomutase: glmM (Q1W71_08470).
3) D-Mannose 1-phosphate <=> GDP-mannose. GTP + D-Mannose 1-phosphate <=> Diphosphate + GDP-mannose (R00885, EC 2.7.7.13). Catalysed by mannose-1-phosphate guanylyltransferase: Q1W71_13660.

UDP-Gal biosynthesis, Gal => UDP-Gal (module M00554, complete in this genome):
1) alpha-D-Galactose => alpha-D-Galactose 1-phosphate. ATP + alpha-D-Galactose <=> ADP + alpha-D-Galactose 1-phosphate (R01092, EC 2.7.1.6). Catalysed by galactokinase: galK (Q1W71_17785).
2) alpha-D-Galactose 1-phosphate <=> UDP-alpha-D-galactose. UDP-glucose + alpha-D-Galactose 1-phosphate <=> D-Glucose 1-phosphate + UDP-alpha-D-galactose (R00955, EC 2.7.7.12). Catalysed by UDPglucose--hexose-1-phosphate uridylyltransferase: Q1W71_17780.

UDP-MurNAc biosynthesis, Fru-6P => UDP-MurNAc (module M00995, partly present):
1) D-Fructose 6-phosphate => D-Glucosamine 6-phosphate. L-Glutamine + D-Fructose 6-phosphate <=> L-Glutamate + D-Glucosamine 6-phosphate (R00768, EC 2.6.1.16). Catalysed by glutamine---fructose-6-phosphate transaminase (isomerizing): glmS (Q1W71_16450).
2) D-Glucosamine 6-phosphate <=> alpha-D-Glucosamine 1-phosphate. Reaction R02060. No gene is listed for this step.
3) alpha-D-Glucosamine 1-phosphate => N-Acetyl-alpha-D-glucosamine 1-phosphate. Acetyl-CoA + alpha-D-Glucosamine 1-phosphate <=> CoA + N-Acetyl-alpha-D-glucosamine 1-phosphate (R05332, EC 2.3.1.157). Catalysed by bifunctional UDP-N-acetylglucosamine pyrophosphorylase / glucosamine-1-phosphate N-acetyltransferase: Q1W71_16595.
4) N-Acetyl-alpha-D-glucosamine 1-phosphate => UDP-N-acetyl-alpha-D-glucosamine. UTP + N-Acetyl-alpha-D-glucosamine 1-phosphate <=> Diphosphate + UDP-N-acetyl-alpha-D-glucosamine (R00416, EC 2.7.7.23). Catalysed by bifunctional UDP-N-acetylglucosamine pyrophosphorylase / glucosamine-1-phosphate N-acetyltransferase: Q1W71_16595.
5) UDP-N-acetyl-alpha-D-glucosamine => UDP-N-acetyl-3-(1-carboxyvinyl)-D-glucosamine. Phosphoenolpyruvate + UDP-N-acetyl-alpha-D-glucosamine <=> UDP-N-acetyl-3-(1-carboxyvinyl)-D-glucosamine + Orthophosphate (R00660, EC 2.5.1.7). Catalysed by UDP-N-acetylglucosamine 1-carboxyvinyltransferase: murA (Q1W71_12625).
6) UDP-N-acetyl-3-(1-carboxyvinyl)-D-glucosamine => UDP-N-acetylmuramate. UDP-N-acetylmuramate + NAD+ <=> UDP-N-acetyl-3-(1-carboxyvinyl)-D-glucosamine + NADH + H+ (R03191, EC 1.3.1.98). Catalysed by UDP-N-acetylmuramate dehydrogenase: murB (Q1W71_12945). Alternatively: UDP-N-acetylmuramate + NADP+ <=> UDP-N-acetyl-3-(1-carboxyvinyl)-D-glucosamine + NADPH + H+ (R03192, EC 1.3.1.98). Catalysed by UDP-N-acetylmuramate dehydrogenase: murB.

Further reactions:
- 1,6-Anhydro-N-acetyl-beta-muramate => N-Acetylmuramic acid 6-phosphate. ATP + 1,6-Anhydro-N-acetyl-beta-muramate + H2O <=> ADP + N-Acetylmuramic acid 6-phosphate (R12755, EC 2.7.1.170). Catalysed by anhydro-N-acetylmuramic acid kinase: Q1W71_23515.
- UDP-glucose => UDP-glucuronate. UDP-glucose + H2O + 2 NAD+ <=> UDP-glucuronate + 2 NADH + 2 H+ (R00286, EC 1.1.1.22). Catalysed by UDPglucose 6-dehydrogenase: Q1W71_13675.
- UDP-glucose <=> UDP-alpha-D-galactose (R00291, EC 5.1.3.2). Catalysed by UDP-glucose 4-epimerase: galE (Q1W71_20930).
- D-Glucosamine 6-phosphate => D-Fructose 6-phosphate. D-Glucosamine 6-phosphate + H2O <=> D-Fructose 6-phosphate + Ammonia (R00765, EC 3.5.99.6). Catalysed by glucosamine-6-phosphate deaminase: nagB (Q1W71_08770), nagB (Q1W71_22695), nagB (Q1W71_24810).
- UDP-N-acetyl-alpha-D-glucosamine <=> UDP-N-acetyl-D-galactosamine (R00418, EC 5.1.3.7). Catalysed by UDP-N-acetylglucosamine/UDP-N-acetyl-alpha-D-glucosaminouronate 4-epimerase: Q1W71_13680.
- Chitin => N-Acetyl-D-glucosamine. Chitin + H2O <=> N-Acetyl-D-glucosamine + Chitin (R01206, EC 3.2.1.14). Catalysed by chitinase: Q1W71_09890, Q1W71_06125.
- Chitin => Chitobiose. Chitin + H2O <=> Chitobiose + Chitin (R02334, EC 3.2.1.14). Catalysed by chitinase: Q1W71_09890, Q1W71_06125.
- Chitobiose => N-Acetyl-D-glucosamine. Chitobiose + H2O <=> 2 N-Acetyl-D-glucosamine (R00022, EC 3.2.1.52). Catalysed by beta-N-acetylhexosaminidase: Q1W71_23485; hexosaminidase: Q1W71_08765, Q1W71_15675, Q1W71_22745.
- N-Acetylmuramic acid 6-phosphate <=> N-Acetyl-D-glucosamine 6-phosphate. (R)-Lactate + N-Acetyl-D-glucosamine 6-phosphate <=> N-Acetylmuramic acid 6-phosphate + H2O (R08555, EC 4.2.1.126). Catalysed by N-acetylmuramic acid 6-phosphate etherase: murQ (Q1W71_00505).
- alpha-D-Glucose 6-phosphate <=> beta-D-Fructose 6-phosphate (R02740, EC 5.3.1.9). Catalysed by glucose-6-phosphate isomerase: pgi (Q1W71_16025).
- alpha-D-Glucose 6-phosphate <=> D-Fructose 6-phosphate (R13199, EC 5.3.1.9). Catalysed by glucose-6-phosphate isomerase: pgi.
- D-Glucose 1-phosphate <=> ADP-glucose. ATP + D-Glucose 1-phosphate <=> Diphosphate + ADP-glucose (R00948, EC 2.7.7.27). Catalysed by glucose-1-phosphate adenylyltransferase: Q1W71_06270.
- 1,4-beta-D-Xylan => D-Xylose. D-Xylose + 1,4-beta-D-Xylan <=> 1,4-beta-D-Xylan + H2O (R01433, EC 3.2.1.37). Catalysed by xylan 1,4-beta-xylosidase: Q1W71_08210, Q1W71_16220.
- Arabinan => L-Arabinose. Arabinan + H2O <=> Arabinan + L-Arabinose (R01762, EC 3.2.1.55). Catalysed by alpha-L-arabinofuranosidase: Q1W71_17820.
- GDP-L-fucose <=> GDP-4-dehydro-6-deoxy-D-mannose. GDP-L-fucose + NADP+ <=> GDP-4-dehydro-6-deoxy-D-mannose + NADPH + H+ (R05692, EC 1.1.1.271). Catalysed by GDP-L-fucose synthase: Q1W71_11145, Q1W71_13565.
- D-Fructose => D-Fructose 6-phosphate. ATP + D-Fructose <=> ADP + D-Fructose 6-phosphate (R00760, EC 2.7.1.4). Catalysed by fructokinase: Q1W71_06555, Q1W71_08005.

Other genes on the map:
- Q1W71_13450: N-acetylneuraminate synthase family protein [K05304; EC 2.5.1.56, 2.5.1.57, 2.5.1.132]
- Q1W71_20925: DegT/DnrJ/EryC1/StrS family aminotransferase [K13017; EC 2.6.1.98]
- Q1W71_13665: nucleotide sugar dehydrogenase [K02474; EC 1.1.1.136, 1.1.1.-]
- gmd (Q1W71_11140): GDP-mannose 4,6-dehydratase [K01711; EC 4.2.1.47]
- gmd (Q1W71_13570): GDP-mannose 4,6-dehydratase [K01711; EC 4.2.1.47]
- Q1W71_13610: GDP-mannose 4,6-dehydratase [K01711; EC 4.2.1.47]

Modules complete in this genome:
- UDP-Gal biosynthesis, Gal => UDP-Gal (M00554)
- GDP-Man biosynthesis, Fru-6P => GDP-Man (M01000)
